Pathway: Propanoate metabolism - Candidatus Nanopusillus acidilobi
KEGG pathway naa00640
Organism: Candidatus Nanopusillus acidilobi (Prokaryotes > Archaea > Nanobdellota > Nanopusillus)
The steps and any description are KEGG's general ones. This genome's genes are matched to them by orthology.
Only part of this genome's gene assignments is listed here.
Class: Metabolism > Carbohydrate metabolism

Reactions
Propanoate <=> Propanoyl-CoA. ATP + Propanoate + CoA <=> ADP + Orthophosphate + Propanoyl-CoA (R00920, EC 6.2.1.13). Catalysed by acetate---CoA ligase (ADP-forming) subunit beta: Nps_01715.
